EMBL GEMs Endozoicomonas numazuensis DSM 25634: Vitamins and Cofactor Biosynthesis
Organism: Endozoicomonas numazuensis DSM 25634
6 reactions and 4 genes.
The model file names no subsystems; reactions are grouped by the subsystem or pathway that their identifiers have in BiGG, VMH, KEGG or MetaCyc, so a group may be only a fragment of its pathway.

1. Acyl Carrier Protein Synthase (ACPS), EC 3.6.1.-
   CoA + H2O → 2 H+ + Pantetheine 4'-phosphate + Adenosine 3',5'-bisphosphate  (cytosol)
   Genes: WP_081869768.1

2. Hydroxymethylpyrimidine kinase (CTP) (HMPK2)
   4-Amino-5-hydroxymethyl-2-methylpyrimidine + CTP → 4-Amino-2-methyl-5-phosphomethylpyrimidine + CDP + H+  (cytosol)
   Genes: WP_034839054.1

3. Hydroxymethylpyrimidine kinase (UTP) (HMPK3)
   4-Amino-5-hydroxymethyl-2-methylpyrimidine + UTP → 4-Amino-2-methyl-5-phosphomethylpyrimidine + H+ + UDP  (cytosol)
   Genes: WP_034839054.1

4. Hydroxymethylpyrimidine kinase (GTP) (HMPK4)
   4-Amino-5-hydroxymethyl-2-methylpyrimidine + GTP → 4-Amino-2-methyl-5-phosphomethylpyrimidine + GDP + H+  (cytosol)
   Genes: WP_034839054.1

5. Phosphopantothenate-cysteine ligase (PPNCL), EC 6.3.2.5
   D-4'-Phosphopantothenate + CTP + L-Cysteine → N-((R)-4-Phosphopantothenoyl)-L-cysteine + CDP + H+ + Phosphate  (cytosol)
   Genes: WP_034834532.1

6. Protoporphyrinogen oxidase (anaerobic, menaquinone) (PPPGO2)
   3 Menaquinone 8 + Protoporphyrinogen IX → 3 Menaquinol 8 + Protoporphyrin  (cytosol)
   Genes: WP_051785682.1

Genes: WP_081869768.1, WP_034839054.1, WP_034834532.1, WP_051785682.1